MapMan bin: RNA processing > RNA surveillance > exosome complex > associated co-factor activities
Species: Elaeis guineensis
Database: MapMan bin assignment (PLAZA 5.0)
Identifier: 16.4.1.2
Parent bin: RNA processing > RNA surveillance > exosome complex
Child terms with annotated genes: RNA processing > RNA surveillance > exosome complex > associated co-factor activities > exoribonuclease (RRP6L) (3); RNA processing > RNA surveillance > exosome complex > associated co-factor activities > exoribonuclease (Dis3/RRP44) (2); RNA processing > RNA surveillance > exosome complex > associated co-factor activities > Nuclear Exosome Targeting (NEXT) activation complex (5); RNA processing > RNA surveillance > exosome complex > associated co-factor activities > RNA degradation surveillance factor (SOP1) (1); RNA processing > RNA surveillance > exosome complex > associated co-factor activities > poly(A) RNA polymerase (TRF4) (2); RNA processing > RNA surveillance > exosome complex > associated co-factor activities > SUPERKILLER (SKI) regulation complex (4); RNA processing > RNA surveillance > exosome complex > associated co-factor activities > regulatory cofactor (RST1) (1); RNA processing > RNA surveillance > exosome complex > associated co-factor activities > regulatory cofactor (RIPR) (1)

RNA processing > RNA surveillance > exosome complex > associated co-factor activities > exoribonuclease (RRP6L) (3):
p5.00_sc00170_p0004, p5.00_sc00107_p0005, p5.00_sc00004_p0419

RNA processing > RNA surveillance > exosome complex > associated co-factor activities > exoribonuclease (Dis3/RRP44) (2):
p5.00_sc00140_p0046 p5.00_sc00262_p0006

RNA processing > RNA surveillance > exosome complex > associated co-factor activities > Nuclear Exosome Targeting (NEXT) activation complex (5):
p5.00_sc00199_p0015, p5.00_sc00199_p0016, p5.00_sc00263_p0018, p5.00_sc00077_p0035, p5.00_sc00337_p0010

RNA processing > RNA surveillance > exosome complex > associated co-factor activities > RNA degradation surveillance factor (SOP1) (1):
p5.00_sc00109_p0014

RNA processing > RNA surveillance > exosome complex > associated co-factor activities > poly(A) RNA polymerase (TRF4) (2):
p5.00_sc00065_p0052, p5.00_sc00254_p0037

RNA processing > RNA surveillance > exosome complex > associated co-factor activities > SUPERKILLER (SKI) regulation complex (4):
p5.00_sc00153_p0021 p5.00_sc00004_p0084 p5.00_sc00103_p0114 p5.00_sc00020_p0224

RNA processing > RNA surveillance > exosome complex > associated co-factor activities > regulatory cofactor (RST1) (1):
p5.00_sc00139_p0002

RNA processing > RNA surveillance > exosome complex > associated co-factor activities > regulatory cofactor (RIPR) (1):
p5.00_sc00065_p0031
